KBase model GCF_000829415.1: Glyoxylate and dicarboxylate metabolism
Organism: Pseudomonas sp. StFLB209
15 reactions and 34 genes.
The model file names no subsystems; reactions are grouped by the subsystem or pathway that their identifiers have in BiGG, VMH, KEGG or MetaCyc, so a group may be only a fragment of its pathway.

1. isocitrate glyoxylate-lyase (succinate-forming), EC 4.1.3.1
   Isocitrate ⇌ Succinate + Glyoxalate  (cytosol)
   Genes: PSCI_RS27195

2. Glycolate:NADP+ oxidoreductase, EC 1.1.1.26, 1.1.1.79
   NADP + Glycolate ⇌ NADPH + Glyoxalate + H+  (cytosol)
   Genes: PSCI_RS03765

3. Glycolate:NAD+ oxidoreductase, EC 1.1.1.26, 1.1.1.29, 1.1.99.14
   NAD + Glycolate ⇌ NADH + Glyoxalate + H+  (cytosol)
   Genes: PSCI_RS03765

4. aldehyde dehydrogenase (glyoxylate, NAD)
   H2O + NAD + Glyoxalate ⇌ NADH + 2 H+ + Oxalate  (cytosol)
   Genes: PSCI_RS10990 and PSCI_RS24510 and PSCI_RS12625 and PSCI_RS17125 and PSCI_RS28305 and PSCI_RS12335 and PSCI_RS08105 and PSCI_RS02255 and PSCI_RS21055 and PSCI_RS10620 and PSCI_RS23170 and PSCI_RS12710 and PSCI_RS13415

5. 4-hydroxy-2-oxoglutarate glyoxylate-lyase (pyruvate-forming), EC 4.1.3.16, 4.1.3.42
   4-Hydroxy-2-oxoglutarate ⇌ Pyruvate + Glyoxalate  (cytosol)
   Genes: PSCI_RS03400

6. (R,R)-tartrate hydro-lyase (oxaloacetate-forming), EC 4.2.1.32
   Tartrate → H2O + Oxaloacetate  (cytosol)
   Genes: PSCI_RS06975 or PSCI_RS06980

7. hydroxypyruvate aldose-ketose-isomerase, EC 5.3.1.22
   Hydroxypyruvate ⇌ Tartronate semialdehyde  (cytosol)
   Genes: PSCI_RS25815 and PSCI_RS10660

8. glycolaldehyde:NAD+ oxidoreductase, EC 1.2.1.21
   H2O + NAD + Glycolaldehyde → NADH + 2 H+ + Glycolate  (cytosol)
   Genes: PSCI_RS22945

9. hydrogen-peroxide:hydrogen-peroxide oxidoreductase, EC 1.11.1.21, 1.11.1.6
   2 H2O2 → 2 H2O + O2  (cytosol)
   Genes: PSCI_RS08320 and PSCI_RS05900

10. tartrate dehydrogenase, EC 1.1.1.93
   NAD + Tartrate ⇌ NADH + H+ + Oxaloglycolate  (cytosol)
   Genes: PSCI_RS16855 and PSCI_RS24640

11. meso-Tartaric acid:NAD+ oxidoreductase, EC 1.1.1.93
   NAD + meso-Tartrate ⇌ NADH + H+ + Oxaloglycolate  (cytosol)
   Genes: PSCI_RS16855 and PSCI_RS24640

12. 10-Formyltetrahydrofolate amidohydrolase, EC 3.5.1.10
   H2O + 10-Formyltetrahydrofolate → Formate + H+ + Tetrahydrofolate  (cytosol)
   Genes: PSCI_RS22595 and PSCI_RS06680 and PSCI_RS14845 and PSCI_RS24065

13. Formate:NAD+ oxidoreductase, EC 1.17.1.9, 1.2.1.2
   NAD + Formate → NADH + CO2  (cytosol)
   Genes: PSCI_RS09755 or PSCI_RS09760

14. L-Glutamate:ferredoxin oxidoreductase (transaminating), EC 1.4.7.1
   2 L-Glutamate + 2 Oxidizedferredoxin ⇌ 2-Oxoglutarate + L-Glutamine + 2 H+ + 2 Reducedferredoxin  (cytosol)
   Genes: PSCI_RS15115

15. 2-Phosphoglycolate phosphohydrolase, EC 3.1.3.18
   H2O + 2-Phosphoglycolate → Phosphate + Glycolate  (cytosol)
   Genes: PSCI_RS06235 and PSCI_RS08425

Genes: PSCI_RS27195, PSCI_RS06975, PSCI_RS06980, PSCI_RS03765, PSCI_RS25815, PSCI_RS10660, PSCI_RS22945, PSCI_RS10990, PSCI_RS24510, PSCI_RS12625, PSCI_RS17125, PSCI_RS28305, PSCI_RS12335, PSCI_RS08105, PSCI_RS02255, PSCI_RS21055, PSCI_RS10620, PSCI_RS23170, PSCI_RS12710, PSCI_RS13415, PSCI_RS08320, PSCI_RS05900, PSCI_RS16855, PSCI_RS24640, PSCI_RS03400, PSCI_RS22595, PSCI_RS06680, PSCI_RS14845, PSCI_RS24065, PSCI_RS15115, PSCI_RS09755, PSCI_RS09760, PSCI_RS06235, PSCI_RS08425